Organism: Frischella perrara PEB0191, genome GCF_000807275.1 (Gammaproteobacteria); 5 of 6 orthologous groups of one pathway present.

- GlnA, Glutamine synthetase (COG0174; EC 6.3.1.2): FPB0191_RS11280 (WP_039106233.1, 469 aa)
  L-glutamate + NH4(+) + ATP = L-glutamine + ADP + phosphate + H(+)
- GltB1, Glutamate synthase domain 1 (COG0067; EC 1.4.1.13): FPB0191_RS09680 (WP_039105676.1, 1485 aa)
  2 L-glutamate + NADP(+) = L-glutamine + 2-oxoglutarate + NADPH + H(+)
- GltB2, Glutamate synthase domain 2 (COG0069; EC 1.4.1.13): FPB0191_RS09680 (WP_039105676.1, 1485 aa)
  2 L-glutamate + NADP(+) = L-glutamine + 2-oxoglutarate + NADPH + H(+)
- GltB3, Glutamate synthase domain 3 (COG0070; EC 1.4.1.13): FPB0191_RS09680 (WP_039105676.1, 1485 aa)
  2 L-glutamate + NADP(+) = L-glutamine + 2-oxoglutarate + NADPH + H(+)
- GltD, NADPH-dependent glutamate synthase small chain (COG0493; EC 1.4.1.13): FPB0191_RS09675 (WP_039105675.1, 470 aa)
  2 L-glutamate + NADP(+) = L-glutamine + 2-oxoglutarate + NADPH + H(+)
Not found in this genome: GdhA (COG0334)

Pathway or system: Glutamine biosynthesis.
